Aminoacyl-tRNA biosynthesis - Henckelia pumila
KEGG pathway hpum00970
Organism: Henckelia pumila (Eukaryotes > Plants > Eudicots > African violet family)
Derived from the reference map by orthology, which does not show that the pathway is active here.
Only part of this genome's gene assignments is listed here.
Class: Genetic Information Processing > Translation

Reactions
- L-Arginine => L-Arginyl-tRNA(Arg). ATP + L-Arginine + tRNA(Arg) <=> AMP + Diphosphate + L-Arginyl-tRNA(Arg) (R03646, EC 6.1.1.19). Catalysed by arginyl-tRNA synthetase: 140880259.
- L-Asparagine => L-Asparaginyl-tRNA(Asn). ATP + L-Asparagine + tRNA(Asn) <=> AMP + Diphosphate + L-Asparaginyl-tRNA(Asn) (R03648, EC 6.1.1.22). Catalysed by asparaginyl-tRNA synthetase: 140873619, 140892083.
- L-Asparaginyl-tRNA(Asn) => L-Aspartyl-tRNA(Asn). L-Asparaginyl-tRNA(Asn) + L-Glutamate + Orthophosphate + ADP <=> L-Aspartyl-tRNA(Asn) + L-Glutamine + ATP + H2O (R04212, EC 6.3.5.6). Catalysed by aspartyl-tRNA(Asn)/glutamyl-tRNA(Gln) amidotransferase subunit A: 140864201; aspartyl-tRNA(Asn)/glutamyl-tRNA(Gln) amidotransferase subunit B: 140863970.
- L-Cysteine => L-Cysteinyl-tRNA(Cys). ATP + L-Cysteine + tRNA(Cys) <=> AMP + Diphosphate + L-Cysteinyl-tRNA(Cys) (R03650, EC 6.1.1.16). Catalysed by cysteinyl-tRNA synthetase: 140860392, 140893040.
- L-Glutamine => Glutaminyl-tRNA. ATP + L-Glutamine + tRNA(Gln) <=> AMP + Diphosphate + Glutaminyl-tRNA (R03652, EC 6.1.1.18). Catalysed by glutaminyl-tRNA synthetase: 140879452.
- Glutaminyl-tRNA => L-Glutamyl-tRNA(Gln). Glutaminyl-tRNA + L-Glutamate + Orthophosphate + ADP <=> L-Glutamyl-tRNA(Gln) + L-Glutamine + ATP + H2O (R03905, EC 6.3.5.7). Catalysed by aspartyl-tRNA(Asn)/glutamyl-tRNA(Gln) amidotransferase subunit A: 140864201; aspartyl-tRNA(Asn)/glutamyl-tRNA(Gln) amidotransferase subunit B: 140863970.
- Glycine => Glycyl-tRNA(Gly). ATP + Glycine + tRNA(Gly) <=> AMP + Diphosphate + Glycyl-tRNA(Gly) (R03654, EC 6.1.1.14). Catalysed by glycyl-tRNA synthetase: 140894768; glycyl-tRNA synthetase: 140885094.
- L-Histidine => L-Histidyl-tRNA(His). ATP + L-Histidine + tRNA(His) <=> AMP + Diphosphate + L-Histidyl-tRNA(His) (R03655, EC 6.1.1.21). Catalysed by histidyl-tRNA synthetase: 140888103.
- L-Isoleucine => L-Isoleucyl-tRNA(Ile). ATP + L-Isoleucine + tRNA(Ile) <=> AMP + Diphosphate + L-Isoleucyl-tRNA(Ile) (R03656, EC 6.1.1.5). Catalysed by isoleucyl-tRNA synthetase: 140889996.
- L-Methionyl-tRNA + 10-Formyltetrahydrofolate <=> Tetrahydrofolate + N-Formylmethionyl-tRNA (R03940, EC 2.1.2.9). Catalysed by methionyl-tRNA formyltransferase: 140890759.
- L-Phenylalanine => L-Phenylalanyl-tRNA(Phe). ATP + L-Phenylalanine + tRNA(Phe) <=> AMP + Diphosphate + L-Phenylalanyl-tRNA(Phe) (R03660, EC 6.1.1.20). Catalysed by phenylalanyl-tRNA synthetase beta chain: 140882339.
- L-Valine => L-Valyl-tRNA(Val). ATP + L-Valine + tRNA(Val) <=> AMP + Diphosphate + L-Valyl-tRNA(Val) (R03665, EC 6.1.1.9). Catalysed by valyl-tRNA synthetase: 140880220.
- L-Aspartate => L-Aspartyl-tRNA(Asp). tRNA(Asp) + L-Aspartate + ATP <=> L-Aspartyl-tRNA(Asp) + Diphosphate + AMP (R05577, EC 6.1.1.12). Catalysed by aspartyl-tRNA synthetase: 140882388; aspartyl-tRNA synthetase: 140864044.

Other genes on the map
- trnN-GUU (73952710): tRNA Asn [K14220]
- trnN-GUU (73952725): tRNA Asn [K14220]
- trnD-GUC (73952632): tRNA Asp [K14221]
- trnC-GCA (73952629): tRNA Cys [K14222]
- trnQ-UUG (73952616): tRNA Gln [K14223]
- trnE-UUC (73952634): tRNA Glu [K14224]
- trnH-GUG (73952611): tRNA His [K14226]
- trnI-GAU (73952704): tRNA Ile [K14227]
- trnI-GAU (73952731): tRNA Ile [K14227]
- trnF-GAA (73952650): tRNA Phe [K14231]
- trnW-CCA (73952670): tRNA Trp [K14235]
- trnY-GUA (73952633): tRNA Tyr [K14236]
